Propanoate metabolism in Streptacidiphilus melanogenes NBRC 103184
Subsystem of EMBL GEMs Streptacidiphilus melanogenes NBRC 103184, a genome-scale metabolic model of Streptacidiphilus melanogenes NBRC 103184. It holds 3 reactions and 9 genes.
The model file names no subsystems; reactions are grouped by the subsystem or pathway that their identifiers have in BiGG, VMH, KEGG or MetaCyc, so a group may be only a fragment of its pathway.

reaction | equation | compartment | EC | gene rule | PMID
ACS2: Acetyl-CoA synthase (propionate) | ATP + CoA + Propionate (n-C3:0) => AMP + Propanoyl-CoA + Diphosphate | cytosol | 6.2.1.17 | WP_042375840.1 or WP_042378169.1 or WP_042381335.1 | -
PPCOAC: Propionyl-CoA carboxylase | ATP + Bicarbonate + Propanoyl-CoA => ADP + H+ + (S)-Methylmalonyl-CoA + Phosphate | cytosol | 6.4.1.3 | WP_042387094.1 or (WP_042379302.1 and WP_042379679.1) or (WP_042379676.1 and WP_042379679.1) or (WP_042379676.1 and WP_042383243.1) | -
MMTSAO: (S)-Methylmalonate semialdehyde:NAD+ oxidoreductase (CoA-propanoylating) | CoA + NAD+ + (S)-Methylmalonate semialdehyde => CO2 + NADH + Propanoyl-CoA | cytosol | 1.2.1.27 | WP_084725874.1 | -